One subsystem of EMBL GEMs Haliscomenobacter hydrossis DSM 1100, a genome-scale metabolic model of Haliscomenobacter hydrossis DSM 1100: 8 reactions and 13 genes.
The model file names no subsystems; reactions are grouped by the subsystem or pathway that their identifiers have in BiGG, VMH, KEGG or MetaCyc, so a group may be only a fragment of its pathway.

1. Alanine racemase, EC 5.1.1.1
   L-Alanine <=> D-Alanine  (cytosol)
   Genes: WP_013766356.1

2. D-Amino acid dehydrogenase, EC 1.4.99.1
   D-Alanine + FAD + H2O => FADH2 + Ammonium + Pyruvate  (cytosol)
   Genes: WP_013763669.1

3. L-alanine transaminase, EC 2.6.1.2
   2-Oxoglutarate + L-Alanine <=> L-Glutamate + Pyruvate  (cytosol)
   Genes: WP_013768496.1 or WP_044234540.1

4. Aspartate transaminase, EC 2.6.1.1
   2-Oxoglutarate + L-Aspartate <=> L-Glutamate + Oxaloacetate  (cytosol)
   Genes: WP_013762676.1 or WP_013764778.1 or WP_013765525.1 or WP_013768496.1 or WP_044234540.1

5. L-asparaginase, EC 3.5.1.38
   L-Asparagine + H2O => L-Aspartate + Ammonium  (cytosol)
   Genes: WP_013767489.1 or WP_013768351.1

6. Asparagine synthase (glutamine-hydrolysing), EC 6.3.5.4
   L-Aspartate + ATP + L-Glutamine + H2O => AMP + L-Asparagine + L-Glutamate + H+ + Diphosphate  (cytosol)
   Genes: WP_013767798.1 or WP_083822576.1

7. L-aspartate oxidase, EC 1.4.3.2
   L-Aspartate + H2O + O2 => Hydrogen peroxide + Ammonium + Oxaloacetate  (cytosol)
   Genes: WP_013765908.1

8. L-aspartase, EC 4.3.1.1
   L-Aspartate => Fumarate + Ammonium  (cytosol)
   Genes: WP_013763874.1

Genes: WP_013766356.1, WP_013768496.1, WP_044234540.1, WP_013767489.1, WP_013768351.1, WP_013767798.1, WP_083822576.1, WP_013765908.1, WP_013763874.1, WP_013762676.1, WP_013764778.1, WP_013765525.1, WP_013763669.1

Subsystem: Alanine and Aspartate Metabolism